MapMan bin: Vesicle trafficking > post-Golgi trafficking > target membrane fusion > regulation > regulatory ATPase (NSF/SEC18)
Species: Miscanthus sinensis
Database: MapMan bin assignment (PLAZA 5.0)
Identifier: 22.3.5.2.4
Parent bin: Vesicle trafficking > post-Golgi trafficking > target membrane fusion > regulation

Genes assigned to this bin (2):
- Misin16G208900
- Misin17G204800
